Prubens (Penicillium-GEMs): Calvin-Benson-Bassham cycle
Organism: Penicillium rubens
8 reactions and 5 genes.
The model file names no subsystems; reactions are grouped by the subsystem or pathway that their identifiers have in BiGG, VMH, KEGG or MetaCyc, so a group may be only a fragment of its pathway.

reaction | equation | compartment | EC | gene rule | PMID
1.2.1.13-RXN: no name ENZRXN-19349 | NADPH + 1,3-bisphospho-D-glycerate + H+ -> NADP+ + D-glyceraldehyde 3-phosphate + phosphate | CCO-CYTOSOL | - | gpdA [PCH_Pc21g14560] | -
1TRANSKETO-RXN: no name ENZRXN-168 | D-glyceraldehyde 3-phosphate + D-sedoheptulose 7-phosphate <-> D-ribose 5-phosphate + D-xylulose 5-phosphate | CCO-CYTOSOL | - | tktA [PCH_Pc13g12450] | -
RIB5PISOM-RXN: no name ENZRXN-185 | D-ribose 5-phosphate <-> D-ribulose 5-phosphate | CCO-CYTOSOL | - | PCH_Pc21g20440 | -
PHOSPHORIBULOKINASE-RXN: no name ENZRXN-13719 | ATP + D-ribulose 5-phosphate -> H+ + D-ribulose-1,5-bisphosphate + ADP | CCO-CYTOSOL | - | - | -
RIBULOSE-BISPHOSPHATE-CARBOXYLASE-RXN: no name ENZRXN-122 | CO2 + H2O + D-ribulose-1,5-bisphosphate -> 2 H+ + 2 3-phospho-D-glycerate | CCO-CYTOSOL | - | - | -
RIBULP3EPIM-RXN: no name RIBULP3EPIM-ENZRXN | D-ribulose 5-phosphate <-> D-xylulose 5-phosphate | CCO-CYTOSOL | - | N7525_002392 [PCH_Pc12g00550] | -
2TRANSKETO-RXN: no name ENZRXN-167 | D-erythrose 4-phosphate + D-xylulose 5-phosphate <-> beta-D-fructofuranose 6-phosphate + D-glyceraldehyde 3-phosphate | CCO-CYTOSOL | - | tktA [PCH_Pc13g12450] | -
SEDOBISALDOL-RXN: no name ENZRXN-13736 | D-erythrose 4-phosphate + glycerone phosphate <-> D-sedoheptulose-1,7-bisphosphate | CCO-CYTOSOL | - | N7525_000853 [PCH_Pc18g01220] | -